A KEGG organism pathway
Organism: Aphelocoma coerulescens (scrub jay) (Eukaryotes > Animals > Birds > Passeriformes)
Projected from a reference pathway through KEGG orthologs, so not all of it need apply to this organism.
Only part of this genome's gene assignments is listed here.

Reaction sequence 1 (genes listed for only part of it):
1. Ammonia => Carbamoyl phosphate. 2 ATP + Ammonia + CO2 + H2O <=> 2 ADP + Orthophosphate + Carbamoyl phosphate (R00149, EC 6.3.4.16). Catalysed by carbamoyl-phosphate synthase (ammonia): CPS1 (138113499).
2. Carbamoyl phosphate + L-Ornithine => L-Citrulline. Carbamoyl phosphate + L-Ornithine <=> Orthophosphate + L-Citrulline (R01398, EC 2.1.3.3). Catalysed by ornithine carbamoyltransferase: OTC (138118327).
3. L-Citrulline + L-Aspartate => N-(L-Arginino)succinate. ATP + L-Citrulline + L-Aspartate <=> AMP + Diphosphate + N-(L-Arginino)succinate (R01954, EC 6.3.4.5). Catalysed by argininosuccinate synthase: ASS1 (138119710).
4. N-(L-Arginino)succinate => L-Arginine + Fumarate. Reaction R01086.
5. L-Arginine => L-Ornithine + Urea. L-Arginine + H2O <=> L-Ornithine + Urea (R00551, EC 3.5.3.1). Catalysed by arginase: ARG2 (138111581).

Reaction sequence 2 (genes listed for only part of it):
1. Ammonia => L-Glutamine. ATP + L-Glutamate + Ammonia <=> ADP + Orthophosphate + L-Glutamine (R00253, EC 6.3.1.2). Catalysed by glutamine synthetase: GLUL (138113946), 138119680.
2. L-Glutamine => Carbamoyl phosphate. 2 ATP + L-Glutamine + HCO3- + H2O <=> 2 ADP + Orthophosphate + L-Glutamate + Carbamoyl phosphate (R00575, EC 6.3.5.5). Catalysed by carbamoyl-phosphate synthase / aspartate carbamoyltransferase / dihydroorotase: CAD (138108819).
3. Carbamoyl phosphate => L-Citrulline. Reaction R01398 (OTC), as in step 2 of reaction sequence 1.
4. L-Citrulline => N-(L-Arginino)succinate. Reaction R01954 (ASS1), as in step 3 of reaction sequence 1.
5. N-(L-Arginino)succinate => L-Arginine. Reaction R01086.
6. L-Arginine => CO2 + Ammonia. Reaction R13308.

Further reactions:
* N-Acetylornithine => L-Ornithine. N-Acetylornithine + H2O <=> Acetate + L-Ornithine (R00669, EC 3.5.1.14). Catalysed by aminoacylase: ACY1 (138117371).
* L-Glutamate <=> Ammonia. L-Glutamate + NAD+ + H2O <=> 2-Oxoglutarate + Ammonia + NADH + H+ (R00243, EC 1.4.1.3). Catalysed by glutamate dehydrogenase (NAD(P)+): GLUD1 (138112306).
* L-Glutamate <=> Ammonia. L-Glutamate + NADP+ + H2O <=> 2-Oxoglutarate + Ammonia + NADPH + H+ (R00248, EC 1.4.1.3). Catalysed by glutamate dehydrogenase (NAD(P)+): GLUD1.
* L-Arginine <=> L-Citrulline. 2 L-Arginine + 4 Oxygen + 3 NADPH + 3 H+ <=> 2 Nitric oxide + 2 L-Citrulline + 3 NADP+ + 4 H2O (R00557, EC 1.14.13.39). Catalysed by nitric-oxide synthase, brain: NOS1 (138119191); nitric-oxide synthase, inducible: NOS2 (138120425); nitric-oxide synthase, endothelial: NOS3 (138106095).
* L-Glutamine => Ammonia. L-Glutamine + H2O <=> L-Glutamate + Ammonia (R00256, EC 3.5.1.2, 6.3.5.5). Catalysed by glutaminase: GLS (138113553); carbamoyl-phosphate synthase / aspartate carbamoyltransferase / dihydroorotase: CAD.
* 2-Oxoglutarate => L-Glutamate. L-Aspartate + 2-Oxoglutarate <=> Oxaloacetate + L-Glutamate (R00355, EC 2.6.1.1). Catalysed by aspartate aminotransferase, cytoplasmic: GOT1 (138112534); aspartate aminotransferase, mitochondrial: GOT2 (138117259).

The pathway described above: Arginine biosynthesis - Aphelocoma coerulescens (scrub jay)
KEGG pathway acoe00220
Class: Metabolism > Amino acid metabolism
